Polypeptide chain elongation in Butyrivibrio fibrisolvens

Class: Protein biosynthesis. Proteins placed by automatic annotation (unreviewed entries).

Other members. Genes: efp (CPT75_11595, A0A317G4T7)
